23S rRNA modification in Marinagarivorans cellulosilyticus GE09

Genome GCF_021655555.1 (Gammaproteobacteria); 8 of 12 orthologous groups present.

- RlmE, 23S rRNA U2552 (ribose-2'-O)-methylase RlmE/FtsJ (COG0293; EC 2.1.1.166): MARGE09_RS06600 (WP_236986552.1, 205 aa)
  uridine(2552) in 23S rRNA + S-adenosyl-L-methionine = 2'-O-methyluridine(2552) in 23S rRNA + S-adenosyl-L-homocysteine + H(+)
- RlmF, 23S rRNA A1618 N6-methylase RlmF (COG3129; EC 2.1.1.181): MARGE09_RS17635 (WP_236984209.1, 323 aa)
  adenosine(1618) in 23S rRNA + S-adenosyl-L-methionine = N(6)-methyladenosine(1618) in 23S rRNA + S-adenosyl-L-homocysteine + H(+)
- RlmH, 23S rRNA pseudoU1915 N3-methylase RlmH (COG1576; EC 2.1.1.177): MARGE09_RS14615 (WP_236983079.1, 155 aa)
  pseudouridine(1915) in 23S rRNA + S-adenosyl-L-methionine = N(3)-methylpseudouridine(1915) in 23S rRNA + S-adenosyl-L-homocysteine + H(+)
- RlmJ, 23S rRNA A2030 N6-methylase RlmJ (COG2961; EC 2.1.1.266): MARGE09_RS18580 (WP_236984597.1, 281 aa)
  adenosine(2030) in 23S rRNA + S-adenosyl-L-methionine = N(6)-methyladenosine(2030) in 23S rRNA + S-adenosyl-L-homocysteine + H(+)
- RlmK, 23S rRNA G2069 N7-methylase RlmK or C1962 C5-methylase RlmI (COG1092; EC 2.1.1.264): MARGE09_RS11445 (WP_236982032.1, 306 aa), MARGE09_RS16085 (WP_236983569.1, 718 aa)
  guanosine(2069) in 23S rRNA + S-adenosyl-L-methionine = N(2)-methylguanosine(2069) in 23S rRNA + S-adenosyl-L-homocysteine + H(+)
- RlmL, 23S rRNA G2445 N2-methylase RlmL (COG0116; EC 2.1.1.173): MARGE09_RS16085 (WP_236983569.1, 718 aa)
  guanosine(2445) in 23S rRNA + S-adenosyl-L-methionine = N(2)-methylguanosine(2445) in 23S rRNA + S-adenosyl-L-homocysteine + H(+)
- RlmN, 23S rRNA A2503 and tRNA A37 adenine C2-methylase RlmN (COG0820; EC 2.1.1.192): MARGE09_RS11940 (WP_236982189.1, 386 aa)
  (1) adenosine(2503) in 23S rRNA + 2 reduced [2Fe-2S]-[ferredoxin] + 2 S-adenosyl-L-methionine = 2-methyladenosine(2503) in 23S rRNA + 5'-deoxyadenosine + L-methionine + 2 oxidized [2Fe-2S]-[ferredoxin] + S-adenosyl-L-homocysteine. (2) adenosine(37) in tRNA + 2 reduced [2Fe-2S]-[ferredoxin] + 2 S-adenosyl-L-methionine = 2-methyladenosine(37) in tRNA + 5'-deoxyadenosine + L-methionine + 2 oxidized [2Fe-2S]-[ferredoxin] + S-adenosyl-L-homocysteine
- RluA, 23S rRNA- or tRNA-specific pseudouridine synthase RluA (COG0564; EC 5.4.99.28;EC 5.4.99.29): MARGE09_RS08055 (WP_236986820.1, 225 aa), MARGE09_RS09520 (WP_236987098.1, 316 aa), MARGE09_RS16830 (WP_236983899.1, 233 aa), MARGE09_RS17390 (WP_236984104.1, 266 aa), MARGE09_RS18865 (WP_236984691.1, 218 aa), MARGE09_RS18910 (WP_236984700.1, 227 aa), MARGE09_RS19065 (WP_236984730.1, 320 aa)
  uridine(32) in tRNA = pseudouridine(32) in tRNA; uridine(746) in 23S rRNA = pseudouridine(746) in 23S rRNA
Not found in this genome: RlmM (COG2933), RlhA (COG0826), MrnC (COG1939), YhaM (COG3481)
